Coenzyme F0 biosynthesis in Micromonospora narathiwatensis

Class: Cofactor biosynthesis. Proteins placed by automatic annotation (unreviewed entries).

Member: 5-amino-6-(D-ribitylamino)uracil--L-tyrosine 4-hydroxyphenyl transferase (EC 2.5.1.147); 7,8-didemethyl-8-hydroxy-5-deazariboflavin synthase (EC 4.3.1.32). Genes: GA0070621_5643 (A0A1A9AEY1)
  5-amino-6-(D-ribitylamino)uracil + L-tyrosine + S-adenosyl-L-methionine = 5-amino-5-(4-hydroxybenzyl)-6-(D-ribitylimino)-5,6-dihydrouracil + 2-iminoacetate + 5'-deoxyadenosine + L-methionine + H(+) [RHEA:55200]
  5-amino-5-(4-hydroxybenzyl)-6-(D-ribitylimino)-5,6-dihydrouracil + S-adenosyl-L-methionine = 7,8-didemethyl-8-hydroxy-5-deazariboflavin + 5'-deoxyadenosine + L-methionine + NH4(+) + H(+) [RHEA:55204]
